Oxidative phosphorylation in Phreatobacter oligotrophus

Class: Energy metabolism. Proteins placed by automatic annotation (unreviewed entries).

Member: cytochrome-c oxidase (EC 7.1.1.9). Genes: C8P69_105268 (A0A2T4Z2W9), C8P69_102553 (A0A2T4ZH06)
  4 Fe(II)-[cytochrome c] + O2 + 8 H(+)(in) = 4 Fe(III)-[cytochrome c] + 2 H2O + 4 H(+)(out) [RHEA:11436]
Other members. Genes: C8P69_105271 (A0A2T4Z2Z3)
